# RNA degradation - Pelotomaculum thermopropionicum
KEGG pathway pth03018
Organism: Pelotomaculum thermopropionicum (Prokaryotes > Bacteria > Clostridia > Pelotomaculum)
Projected from a reference pathway through KEGG orthologs, so not all of it need apply to this organism.
Class: Genetic Information Processing > Folding, sorting and degradation

The correct processing, quality control and turnover of cellular RNA molecules are critical to many aspects in the expression of genetic information. In eukaryotes, two major pathways of mRNA decay exist and both pathways are initiated by poly(A) shortening of the mRNA. In the 5' to 3' pathway, this is followed by decapping which then permits the 5' to 3' exonucleolytic degradation of transcripts. In the 3' to 5' pathway, the exosome, a large multisubunit complex, plays a key role. The exosome exists in archaeal cells, too. In bacteria, endoribonuclease E, a key enzyme involved in RNA decay and processing, organizes a protein complex called degradosome. RNase E or R interacts with the phosphate-dependent exoribonuclease polynucleotide phosphorylase, DEAD-box helicases, and additional factors in the RNA-degrading complex.

## Genes
  PTH_2718: hypothetical protein [K01689; EC 4.2.1.11]
  PTH_2719: hypothetical protein [K01689; EC 4.2.1.11]
  Pnp (PTH_1275): polyribonucleotide nucleotidyltransferase [K00962; EC 2.7.7.8]
  Rho (PTH_2835): transcription termination factor [K03628]
  PTH_1302: hypothetical protein [K18682; EC 3.1.-.-]
  YSH1 (PTH_0698): predicted exonuclease of the beta-lactamase fold [K12574; EC 3.1.-.-]
  YSH1 (PTH_0934): predicted exonuclease [K12574; EC 3.1.-.-]
  PTH_1289: predicted hydrolase [K12574; EC 3.1.-.-]
  PfkA (PTH_2215): 6-phosphofructokinase [K00850; EC 2.7.1.11]
  DnaK (PTH_0878): molecular chaperone [K04043]
  GroL (PTH_2605): chaperonin GroEL [K04077; EC 5.6.1.7]
  Hfq (PTH_1345): Uncharacterized host factor I protein [K03666]
